One subsystem of 1851429.3 (emmamglass/ProbioticsAndWomensHealth), a genome-scale metabolic model of Christensenella intestinihominis: 12 reactions and 10 genes.
The model file names no subsystems; reactions are grouped by the subsystem or pathway that their identifiers have in BiGG, VMH, KEGG or MetaCyc, so a group may be only a fragment of its pathway.
Identifiers like mmw:Mmwyl1_2675 are KEGG genes, often of other species, which seem to stand in for this genome's matching genes.

1. Gentisate:oxygen 1,2-oxidoreductase (decyclizing), EC 1.13.11.4
   Gentisate + O2 => Maleylpyruvate + H+  (cytosol)
   Genes: mmw:Mmwyl1_2675

2. 3-Fumarylpyruvate Fumarylhydrolase, EC 3.7.1.-, 3.7.1.20, 3.7.1.5
   3-Fumarylpyruvate + H2O => Pyruvate + H+ + Fumarate  (cytosol)
   Genes: gej:A0V43_04730

3. Adrenaline Oxidase, EC 1.4.3.4
   L-Adrenaline + H2O + O2 => H2O2 + Methanamine + 3,4-Dihydroxymandelaldehyde  (cytosol)
   Genes: sli:Slin_2753

4. 3,4-Dihydroxyphenylglycolaldehyde Reductase, EC 1.1.1.1
   3,4-Dihydroxymandelaldehyde + NADH + H+ <=> 3,4-Dihydroxyphenylethyleneglycol + NAD  (cytosol)
   Genes: gao:A2G06_10135 or bfr:BF1290 or asac:ATHSA_1473 or abut:Ami103574_05030 or ttm:Tthe_0864 or fsu:Fisuc_1458

5. Normetanephrine Oxidase, EC 1.4.3.4
   L-Normetanephrine + H2O + O2 => 3-Methoxy-4-hydroxyphenylglycolaldehyde + NH3 + H2O2  (cytosol)
   Genes: sli:Slin_2753

6. 4-(2-Aminoethyl)-1,2-benzenediol:oxygen, EC 1.4.3.21, 1.4.3.4, 1.4.3.6
   Dopamine + H2O + O2 => Protocatechuatealdehyde + NH3 + H2O2  (cytosol)
   Genes: sli:Slin_2753

7. Tyramine:oxygen oxidoreductase(deaminating)(flavin-containing), EC 1.4.3.21, 1.4.3.4, 1.4.3.6
   Tyramine + H2O + O2 => 4-Hydroxyphenylacetaldehyde + NH3 + H2O2  (cytosol)
   Genes: sli:Slin_2753

8. Metanephrine Oxidase, EC 1.4.3.4
   L-Metanephrine + H2O + O2 => H2O2 + Methanamine + 3-Methoxy-4-hydroxyphenylglycolaldehyde  (cytosol)
   Genes: sli:Slin_2753

9. 3-Methoxytyramine:Oxygen Oxidoreductase (Deaminating) (Copper-Containing), EC 1.4.3.4
   3-Methoxytyramine + H2O + O2 => 3-Methoxy-4-hydroxyphenylacetaldehyde + NH3 + H2O2  (cytosol)
   Genes: sli:Slin_2753

10. Noradrenaline Oxidase, EC 1.4.3.4
   Arterenol + H2O + O2 => NH3 + H2O2 + 3,4-Dihydroxymandelaldehyde  (cytosol)
   Genes: sli:Slin_2753

11. 3,4-Dihydroxyphenylacetate:oxygen 2,3-oxidoreductase (decyclizing), EC 1.13.11.15
   Homoprotocatechuate + O2 => 5-Carboxymethyl-2-hydroxymuconic semialdehyde + H+  (cytosol)
   Genes: salq:SYNTR_2221

12. 4-Hydroxyphenylpyruvate:oxygen oxidoreductase (decarboxylating), EC 1.2.3.13
   2 p-hydroxyphenylpyruvate + O2 => 2 4-Hydroxyphenylacetate + 2 CO2  (cytosol)

Genes: gao:A2G06_10135, bfr:BF1290, asac:ATHSA_1473, abut:Ami103574_05030, ttm:Tthe_0864, fsu:Fisuc_1458, mmw:Mmwyl1_2675, gej:A0V43_04730, sli:Slin_2753, salq:SYNTR_2221

Subsystem: Tyrosine metabolism